Organism: Haloferax sulfurifontis ATCC BAA-897. Proteins placed by automatic annotation (unreviewed entries).

Sub-pathway: (S)-tetrahydrodipicolinate from L-aspartate
Step 1 of 4: aspartate kinase (EC 2.7.2.4). Genes: C441_15035 (M0I2S1)
  L-aspartate + ATP = 4-phospho-L-aspartate + ADP [RHEA:23776]
Step 3 of 4: 4-hydroxy-tetrahydrodipicolinate synthase (EC 4.3.3.7). Genes: dapA (C441_01289, M0IRL8)
  L-aspartate 4-semialdehyde + pyruvate = (2S,4S)-4-hydroxy-2,3,4,5-tetrahydrodipicolinate + H2O + H(+) [RHEA:34171]
Step 4 of 4: 4-hydroxy-tetrahydrodipicolinate reductase (EC 1.17.1.8). Genes: dapB (C441_01284, M0IR17)
  (S)-2,3,4,5-tetrahydrodipicolinate + NAD(+) + H2O = (2S,4S)-4-hydroxy-2,3,4,5-tetrahydrodipicolinate + NADH + H(+) [RHEA:35323]
  (S)-2,3,4,5-tetrahydrodipicolinate + NADP(+) + H2O = (2S,4S)-4-hydroxy-2,3,4,5-tetrahydrodipicolinate + NADPH + H(+) [RHEA:35331]

Sub-pathway: L-lysine from DL-2,6-diaminopimelate
Step 1 of 1: diaminopimelate decarboxylase (EC 4.1.1.20). Genes: lysA (C441_01274, M0IP12)
  meso-2,6-diaminopimelate + H(+) = L-lysine + CO2 [RHEA:15101]

Pathway: L-lysine biosynthesis via DAP pathway (amino-acid biosynthesis) in Haloferax sulfurifontis ATCC BAA-897.
